A KEGG organism pathway
Organism: Mammaliicoccus stepanovicii (Prokaryotes > Bacteria > Bacilli > Mammaliicoccus)
Genes are placed on KEGG's reference pathway by orthology. The organism may not use every step.

Reaction sequence 1
(1) UDP-N-acetyl-alpha-D-glucosamine <=> UDP-N-acetyl-D-mannosamine (R00420, EC 5.1.3.14). Catalysed by UDP-N-acetylglucosamine 2-epimerase (non-hydrolysing): mnaA (SAMEA4384403_0644).
(2) UDP-N-acetyl-D-mannosamine => UDP-N-acetyl-D-mannosaminouronate. UDP-N-acetyl-D-mannosamine + 2 NAD+ + H2O <=> UDP-N-acetyl-D-mannosaminouronate + 2 NADH + 2 H+ (R03317, EC 1.1.1.336). Catalysed by UDP-N-acetyl-D-mannosaminuronic acid dehydrogenase: ywqF (SAMEA4384403_1794).

Further reactions
D-Glucose 1-phosphate <=> UDP-glucose. UTP + D-Glucose 1-phosphate <=> Diphosphate + UDP-glucose (R00289, EC 2.7.7.9). Catalysed by UTP--glucose-1-phosphate uridylyltransferase: galU (SAMEA4384403_1796).
N-Acetyl-alpha-D-glucosamine 1-phosphate => UDP-N-acetyl-alpha-D-glucosamine. UTP + N-Acetyl-alpha-D-glucosamine 1-phosphate <=> Diphosphate + UDP-N-acetyl-alpha-D-glucosamine (R00416, EC 2.7.7.23). Catalysed by bifunctional UDP-N-acetylglucosamine pyrophosphorylase / glucosamine-1-phosphate N-acetyltransferase: glmU (SAMEA4384403_2378).

Other genes on the map
galE (SAMEA4384403_2204): UDP-glucose 4-epimerase [K01784; EC 5.1.3.2]
manA (SAMEA4384403_0590): mannose-6-phosphate isomerase [K01809; EC 5.3.1.8]

The pathway described above: O-Antigen nucleotide sugar biosynthesis - Mammaliicoccus stepanovicii
KEGG pathway sste00541
Class: Metabolism > Glycan biosynthesis and metabolism

Modules complete in this genome
UDP-ManNAcA biosynthesis, UDP-GlcNAc => UDP-ManNAcA (M01014)
